Organism: Spirodela polyrhiza
Source: MapMan bin assignment (PLAZA 5.0)

Genes assigned to this bin (1):
- Spipo4G0050100

MapMan bin: Phytohormone action > signalling peptides > NCRP (non-cysteine-rich-peptide) category > TDL-peptide activity > TDL-peptide receptor (EMS1/MSP1)
Identifier: 11.10.1.7.2
Parent bin: Phytohormone action > signalling peptides > NCRP (non-cysteine-rich-peptide) category > TDL-peptide activity
